One subsystem of AGORA2 Ochrobactrum anthropi FRAF13, a genome-scale metabolic model of Ochrobactrum anthropi FRAF13, version 2.01: 14 reactions and 10 genes.
Reactions are grouped by the subsystem they have in other AGORA2 strains.

- ADP [cytoplasm] + 4 H+ [periplasm] + phosphate [cytoplasm] -> ATP [cytoplasm] + H2O [cytoplasm] + 3 H+ [cytoplasm]. ATP synthase (four protons for one ATP), periplasmatic, no gene assigned.
- 2 Ferrocytochrome C + 2 H+ + 0.5 O2 -> 2 Ferricytochrome c + H2O in the cytoplasm. cytochrome-c oxidase (2 protons) (EC 1.9.3.1), encoded by Ochrobactrum_anthropi_FRAF13__.RAST.CDS.887 or Ochrobactrum_anthropi_FRAF13__.RAST.CDS.762 or Ochrobactrum_anthropi_FRAF13__.RAST.CDS.1552 or Ochrobactrum_anthropi_FRAF13__.RAST.CDS.888 or Ochrobactrum_anthropi_FRAF13__.RAST.CDS.763 or Ochrobactrum_anthropi_FRAF13__.RAST.CDS.764 or Ochrobactrum_anthropi_FRAF13__.RAST.CDS.765 or Ochrobactrum_anthropi_FRAF13__.RAST.CDS.893.
- 2 Ferrocytochrome C [cytoplasm] + 6 H+ [cytoplasm] + 0.5 O2 [cytoplasm] -> 2 Ferricytochrome c [cytoplasm] + H2O [cytoplasm] + 4 H+ [periplasm]. cytochrome-c oxidase (H+/e- = 2), periplasmatic, no gene assigned.
- 2 H+ [cytoplasm] + 0.5 O2 [cytoplasm] + Ubiquinol-8 [cytoplasm] -> H2O [cytoplasm] + 2 H+ [periplasm] + Ubiquinone-8 [cytoplasm]. cytochrome oxidase bd (ubiquinol-8: 2 protons), periplasmatic, no gene assigned.
- Formate [cytoplasm] + 3 H+ [cytoplasm] + Ubiquinone-8 [cytoplasm] -> CO2 [cytoplasm] + 2 H+ [periplasm] + Ubiquinol-8 [cytoplasm]. formate dehydrogenase (quinone-8: 2 protons), periplasmatic, no gene assigned.
- Reduced ferredoxin + NADP+ <-> Oxidized ferredoxin + H+ + NADPH in the cytoplasm. ferredoxin oxidoreductase (EC 1.18.1.2), encoded by Ochrobactrum_anthropi_FRAF13__.RAST.CDS.728.
- Hydrogen [cytoplasm] + 2 H+ [cytoplasm] + Ubiquinone-8 [cytoplasm] -> 2 H+ [periplasm] + Ubiquinol-8 [cytoplasm]. hydrogenase (ubiquinone-8: 2 protons), periplasmatic, no gene assigned.
- H+ + NADH + Ubiquinone-8 -> NAD+ + Ubiquinol-8 in the cytoplasm. NADH dehydrogenase (ubiquinone-8 ) (EC 1.6.5.3), encoded by Ochrobactrum_anthropi_FRAF13__.RAST.CDS.4005.
- 4.5 H+ [cytoplasm] + NADH [cytoplasm] + Ubiquinone-8 [cytoplasm] -> 3.5 H+ [periplasm] + NAD+ [cytoplasm] + Ubiquinol-8 [cytoplasm]. NADH dehydrogenase (ubiquinone-8 & 3.5 protons), periplasmatic, no gene assigned.
- 2-Demethylmenaquinone 8 + H+ + NADH -> 2-Demethylmenaquinol 8 + NAD+ in the cytoplasm. NADH dehydrogenase (demethylmenaquinone-8 & 0 protons) (EC 1.6.5.3), encoded by Ochrobactrum_anthropi_FRAF13__.RAST.CDS.4005.
- 2 H+ [cytoplasm] + Nitrate [cytoplasm] + Ubiquinol-8 [cytoplasm] -> H2O [cytoplasm] + 2 H+ [periplasm] + Nitrite [cytoplasm] + Ubiquinone-8 [cytoplasm]. Nitrate reductase (Ubiquinol-8), periplasmatic, no gene assigned.
- 2 H+ [cytoplasm] + Menaquinol 8 [cytoplasm] + 0.5 O2 [cytoplasm] -> H2O [cytoplasm] + 2 H+ [periplasm] + Menaquinone 8 [cytoplasm]. cytochrome oxidase bd (menaquinol-8: 2 protons), periplasmatic, no gene assigned.
- H+ + Menaquinone 8 + NADH -> Menaquinol 8 + NAD+ in the cytoplasm. NADH dehydrogenase (menaquinone-8 & 0 protons) (EC 1.6.5.3), encoded by Ochrobactrum_anthropi_FRAF13__.RAST.CDS.4005.
- 2 H+ [cytoplasm] + Menaquinol 8 [cytoplasm] + Nitrate [cytoplasm] -> H2O [cytoplasm] + 2 H+ [periplasm] + Menaquinone 8 [cytoplasm] + Nitrite [cytoplasm]. Nitrate reductase (Menaquinol-8), periplasmatic, no gene assigned.

Subsystem: Respiration